One subsystem of Path2Models BMID000000141580, a genome-scale metabolic model of Debaryomyces hansenii (strain ATCC 36239 / CBS 767 / JCM 1990 / NBRC 0083 / IGC 2968): 2 reactions and 2 genes.
The model assigns no subsystems; reactions are grouped by the KEGG pathway of their KEGG reaction, so a group may be only a fragment of its pathway. Arrows are two-way because the pipeline did not curate directions.

- 2 H(+) + 3-Fluoro-cis,cis-muconate <-> dioxygen + 4-Fluorocatechol in the intracellular. 4-fluorocatechol:oxygen 1,2-oxidoreductase (EC 1.13.11.1), encoded by DEHA2C14806g. KEGG R08115.
- H2O + 4-Fluoromuconolactone <-> 2 H(+) + maleylacetate + fluoride in the intracellular. 4-fluoromuconolactone lactonohydrolase (EC 3.1.1.45), encoded by DEHA2D07876g. KEGG R08121.

Subsystem: Fluorobenzoate degradation